EMBL GEMs Oribacterium parvum ACB1: Pyrimidine metabolism
Organism: Oribacterium parvum ACB1
4 reactions and 2 genes.
The model file names no subsystems; reactions are grouped by the subsystem or pathway that their identifiers have in BiGG, VMH, KEGG or MetaCyc, so a group may be only a fragment of its pathway.

reaction | equation | compartment | EC | gene rule | PMID
DCMPDA: DCMP deaminase | DCMP + H+ + H2O <-> DUMP + Ammonium | cytosol | 3.5.4.12 | HMPREF9625_RS00315 [WP_009535280_1] | -
TMDS3: Thymidylate synthase (FAD dependent) | DUMP + H+ + 5,10-Methylenetetrahydrofolate + NADPH -> DTMP + NADP+ + 5,6,7,8-Tetrahydrofolate | cytosol | 2.1.1.148 | - | -
PYNP1: Pyrimidine-nucleoside phosphorylase (cytosine) | Cytosine + Alpha-D-Ribose 1-phosphate -> Cytidine + Phosphate | cytosol | 2.4.2.2 | - | -
URIK3: Uridine kinase (ITP:Uridine) | ITP + Uridine -> H+ + IDP + UMP | cytosol | 2.7.1.48 | HMPREF9625_RS09555 [WP_009534491_1] | -

Genes: HMPREF9625_RS00315, HMPREF9625_RS09555